1852388.3 (emmamglass/ProbioticsAndWomensHealth): Glucosinolate biosynthesis
Organism: Leptotrichia massiliensis
6 reactions and 1 gene.
The model file names no subsystems; reactions are grouped by the subsystem or pathway that their identifiers have in BiGG, VMH, KEGG or MetaCyc, so a group may be only a fragment of its pathway.
Gene identifiers with a prefix, such as lhg:JMUB5056_0490, appear to be sequence matches in KEGG and can belong to other species.

1. 2-(2'-methylthio)ethylmalate hydroxymutase, EC 5.4.4.-
   2-(2'-Methylthio)ethylmalate ⇌ 3-(2'-Methylthio)ethylmalate  (cytosol)
   Genes: lhg:JMUB5056_0490

2. 2-(3'-methylthio)heptylmalate hydroxymutase, EC 5.4.4.-
   2-(7'-Methylthio)heptylmalate ⇌ 3-(7'-Methylthio)heptylmalate  (cytosol)
   Genes: lhg:JMUB5056_0490

3. 2-(3'-methylthio)butylmalate hydroxymutase, EC 5.4.4.-
   2-(4'-Methylthio)butylmalate ⇌ 3-(4'-Methylthio)butylmalate  (cytosol)
   Genes: lhg:JMUB5056_0490

4. 2-(3'-methylthio)pentylmalate hydroxymutase, EC 5.4.4.-
   2-(5'-Methylthio)pentylmalate ⇌ 3-(5'-Methylthio)pentylmalate  (cytosol)
   Genes: lhg:JMUB5056_0490

5. 2-(3'-methylthio)hexylmalate hydroxymutase, EC 5.4.4.-
   2-(6'-Methylthio)hexylmalate ⇌ 3-(6'-Methylthio)hexylmalate  (cytosol)
   Genes: lhg:JMUB5056_0490

6. 2-(3'-methylthio)propylmalate hydroxymutase, EC 5.4.4.-
   2-(3'-Methylthio)propylmalate ⇌ 3-(3'-Methylthio)propylmalate  (cytosol)
   Genes: lhg:JMUB5056_0490